Protein pupylation in Nonomuraea diastatica

Class: Protein modification. Proteins placed by automatic annotation (unreviewed entries).

Other members. Genes: pafA (E1294_31620, A0A4V2YDR4)
